# Solute transport > channels > mechanosensitive ion channel (Piezo)

Organism: Physcomitrium patens
Source: MapMan bin assignment (MapMan store resource 542)

Genes assigned to this bin (2):
- pp3c3_17170v3.1
- pp3c9_13300v3.1

Identifier: 24.3.17
Parent bin: Solute transport > channels
